Organism: Vicugna pacos. Proteins placed by automatic annotation (unreviewed entries).

Sub-pathway: pyridoxine 5'-phosphate from D-erythrose 4-phosphate
Step 3 of 5: phosphoserine transaminase (EC 2.6.1.52). Genes: PSAT1 (A0A6I9I780)
  O-phospho-L-serine + 2-oxoglutarate = 3-phosphooxypyruvate + L-glutamate [RHEA:14329]

Pathway: pyridoxine 5'-phosphate biosynthesis (cofactor biosynthesis) in Vicugna pacos.
